Thiamine diphosphate biosynthesis in Pontibacter chinhatensis

Class: Cofactor biosynthesis. Proteins placed by automatic annotation (unreviewed entries).

Sub-pathway: thiamine diphosphate from thiamine phosphate
Step 1 of 1: thiamine-phosphate kinase (EC 2.7.4.16). Genes: thiL (SAMN05421739_11718, A0A1I2ZQ42)
  thiamine phosphate + ATP = thiamine diphosphate + ADP [RHEA:15913]
